Pathway: Steroid degradation - Mumia sp. ZJ1417
KEGG pathway muz00984
Organism: Mumia sp. ZJ1417 (Prokaryotes > Bacteria > Actinomycetota > Mumia)
Genes are placed on KEGG's reference pathway by orthology. The organism may not use every step.
Class: Metabolism > Xenobiotics biodegradation and metabolism

## Reactions
* Cholesterol => Cholest-4-en-3-one. Cholesterol + Oxygen <=> Cholest-4-en-3-one + Hydrogen peroxide (R01459, EC 1.1.3.6). Catalysed by cholesterol oxidase: H4N58_16205.
* Androstenedione => Androsta-1,4-diene-3,17-dione. Androstenedione + Acceptor <=> Androsta-1,4-diene-3,17-dione + Reduced acceptor (R09884, EC 1.3.99.4). Catalysed by 3-oxosteroid 1-dehydrogenase: H4N58_14260.
* (2E)-3-[(3aS,4S,5R,7aS)-5-Hydroxy-7a-methyl-1-oxooctahydro-1H-inden-4-yl]prop-2-enoyl-CoA => 3-[(3aS,4S,5R,7aS)-5-Hydroxy-7a-methyl-1-oxooctahydro-1H-inden-4-yl]-3-hydroxypropanoyl-CoA. (2E)-3-[(3aS,4S,5R,7aS)-5-Hydroxy-7a-methyl-1-oxooctahydro-1H-inden-4-yl]prop-2-enoyl-CoA + H2O <=> 3-[(3aS,4S,5R,7aS)-5-Hydroxy-7a-methyl-1-oxooctahydro-1H-inden-4-yl]-3-hydroxypropanoyl-CoA (R13477, EC 4.2.1.-). Catalysed by enoyl-CoA hydratase: H4N58_18410.
* 3-[(3aS,4S,5R,7aS)-5-Hydroxy-7a-methyl-1-oxooctahydro-1H-inden-4-yl]-3-oxopropanoyl-CoA => Acetyl-CoA + (3aS,4S,5R,7aS)-5-Hydroxy-7a-methyl-1-oxooctahydro-1H-indene-4-carboxyl-CoA. 3-[(3aS,4S,5R,7aS)-5-Hydroxy-7a-methyl-1-oxooctahydro-1H-inden-4-yl]-3-oxopropanoyl-CoA + CoA <=> (3aS,4S,5R,7aS)-5-Hydroxy-7a-methyl-1-oxooctahydro-1H-indene-4-carboxyl-CoA + Acetyl-CoA (R13479, EC 2.3.1.16). Catalysed by acetyl-CoA acyltransferase: H4N58_19865.
* 9-Carboxy-6-methyl-3,7-dioxononanoyl-CoA => Acetyl-CoA + 7-Carboxy-4-methyl-5-oxoheptanoyl-CoA. 9-Carboxy-6-methyl-3,7-dioxononanoyl-CoA + CoA <=> 7-Carboxy-4-methyl-5-oxoheptanoyl-CoA + Acetyl-CoA (R13483, EC 2.3.1.16). Catalysed by acetyl-CoA acyltransferase: H4N58_19865.
* (25R)-3-Oxocholest-4-en-26-oyl-CoA <=> (25S)-3-Oxocholest-4-en-26-oyl-CoA (R13462, EC 5.1.99.4). Catalysed by alpha-methylacyl-CoA racemase: H4N58_19135.
* 3,24-Dioxocholest-4-en-26-oyl-CoA => Propanoyl-CoA + 3-Oxochol-4-en-24-oyl-CoA. 3,24-Dioxocholest-4-en-26-oyl-CoA + CoA <=> 3-Oxochol-4-en-24-oyl-CoA + Propanoyl-CoA (R13467, EC 2.3.1.16). Catalysed by acetyl-CoA acyltransferase: H4N58_19865.
* 3,22-Dioxochol-4-en-24-oyl-CoA => Acetyl-CoA + 3-Oxopregnene-20-carboxyl-CoA. 3,22-Dioxochol-4-en-24-oyl-CoA + CoA <=> 3-Oxopregnene-20-carboxyl-CoA + Acetyl-CoA (R13471, EC 2.3.1.16). Catalysed by acetyl-CoA acyltransferase: H4N58_19865.
